MapMan bin: Photosynthesis > photophosphorylation > photosystem II > photosynthetic acclimation > non-photochemical quenching (NPQ) > qH-type antenna quenching > NPQ-regulatory protein (ROQH1)
Species: Fragaria vesca
Database: MapMan bin assignment (PLAZA 5.0)
Identifier: 1.1.1.5.3.2.3
Parent bin: Photosynthesis > photophosphorylation > photosystem II > photosynthetic acclimation > non-photochemical quenching (NPQ) > qH-type antenna quenching

Genes assigned to this bin (1):
- FvH4_3g28150
